A KEGG organism pathway
Organism: Aegilops tauschii (wheat D) (Eukaryotes > Plants > Monocots > Grass family)
Genes are placed on KEGG's reference pathway by orthology. The organism may not use every step.

Interactions and regulation (reference wiring, genes placed by orthology):
- Key: -> activation, -| inhibition, => induced expression, =| repressed expression, --- binding, -+- dissociation, ..> indirect effect, -/- lost interaction, ... state change.
- 109739337 [TRPO3]/109738360 [TRPO3]/109748169 [TRPO3] --- 109735221 [CPSF6_7]
- 109735221 [CPSF6_7] --- 109739337 [TRPO3]/109738360 [TRPO3]/109748169 [TRPO3]
- 109735455 [RAN]/109759745 [RAN]/109759796 [RAN] --- 109782518 [XPO1]

Genes:
- 109772754: deoxynucleoside triphosphate triphosphohydrolase SAMHD1 homolog [K22544; EC 3.1.5.-]
- 109760373: peptidyl-prolyl cis-trans isomerase Pin1-like [K09578; EC 5.2.1.8]
- 109746139: peptidyl-prolyl cis-trans isomerase Pin1-like [K09578; EC 5.2.1.8]
- 109776236: chromatin structure-remodeling complex protein BSH [K11648]
- 109735221: cleavage and polyadenylation specificity factor subunit 6-like [K14398]
- 109739337: transportin MOS14-like isoform X1 [K15436]
- 109738360: transportin MOS14-like isoform X1 [K15436]
- 109748169: transportin MOS14 [K15436]
- 109751342: probable histone acetyltransferase HAC-like 1 [K04498; EC 2.3.1.48]
- 109760851: probable histone acetyltransferase HAC-like 3 isoform X1 [K04498; EC 2.3.1.48]
- 109766860: probable histone acetyltransferase HAC-like 3 isoform X1 [K04498; EC 2.3.1.48]
- 109769557: probable histone acetyltransferase HAC-like 1 [K04498; EC 2.3.1.48]
- 109735665: probable histone acetyltransferase HAC-like 1 [K04498; EC 2.3.1.48]
- 109771315: histone acetyltransferase GCN5 [K06062; EC 2.3.1.48]
- 109778037: cyclin-T1-4-like [K15188]
- 109739025: cyclin-T1-5-like [K15188]
- 109763847: cyclin-T1-3-like [K15188]
- 109748944: cyclin-T1-4-like [K15188]
- 109760492: cyclin-T1-3 [K15188]
- 109780188: cyclin-T1-3-like [K15188]
- 109760578: cyclin-T1-like isoform X1 [K15188]
- 109740932: transcription elongation factor SPT4 homolog 1-like [K15171]
- 109754840: putative transcription elongation factor SPT5 homolog 1 [K15172]
- 109772485: putative transcription elongation factor SPT5 homolog 1 [K15172]
- 109782518: protein EXPORTIN 1A-like isoform X1 [K14290]
- 109735455: uncharacterized protein LOC109735455 [K07936]
- 109759745: GTP-binding nuclear protein Ran-3 [K07936]
- 109759796: GTP-binding nuclear protein Ran-2 [K07936]
- 109774600: protein ELC-like [K12183]
- 109731750: protein ELC-like [K12183]
- 109774292: vacuolar protein sorting-associated protein 20 homolog 2-like [K12195]
- 109748226: vacuolar protein sorting-associated protein 32 homolog 2-like [K12194]
- 109741576: vacuolar protein sorting-associated protein 32 homolog 2 [K12194]
- 109740968: ALG-2 interacting protein X-like [K12200]
- 109782322: ALG-2 interacting protein X-like [K12200]
- 109755363: ALG-2 interacting protein X-like [K12200]
- 109756149: protein SUPPRESSOR OF K(+) TRANSPORT GROWTH DEFECT 1 [K12196]
- 109767191: protein SUPPRESSOR OF K(+) TRANSPORT GROWTH DEFECT 1-like [K12196]

Name of this pathway: Viral life cycle - HIV-1 - Aegilops tauschii (wheat D)
KEGG pathway ats03250
Class: Genetic Information Processing > Information processing in viruses
